IMP biosynthesis via de novo pathway in Paecilomyces variotii No. 5

Class: Purine metabolism. Proteins placed by automatic annotation (unreviewed entries).

Sub-pathway: 5-amino-1-(5-phospho-D-ribosyl)imidazole from N(2)-formyl-N(1)-(5-phospho-D-ribosyl)glycinamide
Step 1 of 2: phosphoribosylformylglycinamidine synthase (EC 6.3.5.3). Genes: PVAR5_0635 (V5F856)
  N(2)-formyl-N(1)-(5-phospho-beta-D-ribosyl)glycinamide + L-glutamine + ATP + H2O = 2-formamido-N(1)-(5-O-phospho-beta-D-ribosyl)acetamidine + L-glutamate + ADP + phosphate + H(+) [RHEA:17129]
Step 2 of 2: phosphoribosylformylglycinamidine cyclo-ligase (EC 6.3.3.1); phosphoribosylamine--glycine ligase (EC 6.3.4.13). Genes: PVAR5_0062 (V5HQF2)
  2-formamido-N(1)-(5-O-phospho-beta-D-ribosyl)acetamidine + ATP = 5-amino-1-(5-phospho-beta-D-ribosyl)imidazole + ADP + phosphate + H(+) [RHEA:23032]
  5-phospho-beta-D-ribosylamine + glycine + ATP = N(1)-(5-phospho-beta-D-ribosyl)glycinamide + ADP + phosphate + H(+) [RHEA:17453]

Sub-pathway: 5-amino-1-(5-phospho-D-ribosyl)imidazole-4-carboxylate from 5-amino-1-(5-phospho-D-ribosyl)imidazole (carboxylase route)
Step 1 of 1: phosphoribosylaminoimidazole carboxylase (EC 4.1.1.21). Genes: PVAR5_3068 (V5G0R6), PVAR5_0946 (V5HSG6)
  5-amino-1-(5-phospho-D-ribosyl)imidazole-4-carboxylate + H(+) = 5-amino-1-(5-phospho-beta-D-ribosyl)imidazole + CO2 [RHEA:10792]

Sub-pathway: 5-amino-1-(5-phospho-D-ribosyl)imidazole-4-carboxamide from 5-amino-1-(5-phospho-D-ribosyl)imidazole-4-carboxylate
Step 2 of 2: adenylosuccinate lyase (EC 4.3.2.2). Genes: PVAR5_3158 (V5G103)
  (2S)-2-[5-amino-1-(5-phospho-beta-D-ribosyl)imidazole-4-carboxamido]succinate = 5-amino-1-(5-phospho-beta-D-ribosyl)imidazole-4-carboxamide + fumarate [RHEA:23920]
  N(6)-(1,2-dicarboxyethyl)-AMP = fumarate + AMP [RHEA:16853]

Sub-pathway: IMP from 5-formamido-1-(5-phospho-D-ribosyl)imidazole-4-carboxamide
Step 1 of 1: IMP cyclohydrolase (EC 3.5.4.10); phosphoribosylaminoimidazolecarboxamide formyltransferase (EC 2.1.2.3). Genes: PVAR5_5071 (V5G6E1)
  IMP + H2O = 5-formamido-1-(5-phospho-D-ribosyl)imidazole-4-carboxamide [RHEA:18445]
  (6R)-10-formyltetrahydrofolate + 5-amino-1-(5-phospho-beta-D-ribosyl)imidazole-4-carboxamide = 5-formamido-1-(5-phospho-D-ribosyl)imidazole-4-carboxamide + (6S)-5,6,7,8-tetrahydrofolate [RHEA:22192]

Sub-pathway: N(1)-(5-phospho-D-ribosyl)glycinamide from 5-phospho-alpha-D-ribose 1-diphosphate
Step 1 of 2: amidophosphoribosyltransferase (EC 2.4.2.14). Genes: PVAR5_0152 (V5HQM1)
  5-phospho-beta-D-ribosylamine + L-glutamate + diphosphate = 5-phospho-alpha-D-ribose 1-diphosphate + L-glutamine + H2O [RHEA:14905]

Not placed at a step:
Other members. Genes: PVAR5_0763 (V5FRB2)
